L-proline biosynthesis in Nonomuraea montanisoli

Class: Amino-acid biosynthesis. Proteins placed by automatic annotation (unreviewed entries).

Sub-pathway: L-glutamate 5-semialdehyde from L-glutamate
Step 1 of 2: glutamate 5-kinase (EC 2.7.2.11). Genes: proB (HTZ77_03625, A0A7Y6I2I2)
  L-glutamate + ATP = L-glutamyl 5-phosphate + ADP [RHEA:14877]
Step 2 of 2: glutamate-5-semialdehyde dehydrogenase (EC 1.2.1.41). Genes: proA (HTZ77_03630, A0A7Y6I3K6)
  L-glutamate 5-semialdehyde + phosphate + NADP(+) = L-glutamyl 5-phosphate + NADPH + H(+) [RHEA:19541]

Sub-pathway: L-proline from L-glutamate 5-semialdehyde
Step 1 of 1: pyrroline-5-carboxylate reductase (EC 1.5.1.2). Genes: proC (HTZ77_19695, A0A7Y6IA10)
  L-proline + NADP(+) = (S)-1-pyrroline-5-carboxylate + NADPH + 2 H(+) [RHEA:14109]
  L-proline + NAD(+) = (S)-1-pyrroline-5-carboxylate + NADH + 2 H(+) [RHEA:14105]

Not placed at a step:
Other members. Genes: rocD (HTZ77_40220, A0A7Y6IG84)
